Organism: Manihot esculenta
Source: MapMan bin assignment (MapMan store resource 540)

Ketopantoate hydroxymethyltransferase (1):
LOC110615500

Pantoate:beta-alanine ligase (1):
manes.12g040900

MapMan bin: Coenzyme metabolism > coenzyme A biosynthesis > pantothenate biosynthesis
Identifier: 7.4.1
Parent bin: Coenzyme metabolism > coenzyme A biosynthesis
Child terms with annotated genes: Coenzyme metabolism > coenzyme A biosynthesis > pantothenate biosynthesis > ketopantoate hydroxymethyltransferase (PanB) (1); Coenzyme metabolism > coenzyme A biosynthesis > pantothenate biosynthesis > pantoate:beta-alanine ligase (PanC) (1)
